Urea degradation in Grimontia celer

Class: Nitrogen metabolism. Proteins placed by automatic annotation (unreviewed entries).

Sub-pathway: CO(2) and NH(3) from urea (urease route)
Step 1 of 1: urease (EC 3.5.1.5). Genes: ureA (GCE9029_03112, A0A128F639), ureC (GCE9029_03110, A0A128F650), ureB (GCE9029_03111, A0A128F6Y8)
  urea + 2 H2O + H(+) = hydrogencarbonate + 2 NH4(+) [RHEA:20557]
